Pathway: Aminobenzoate degradation - Orbus mooreae
KEGG pathway omo00627
Organism: Orbus mooreae (Prokaryotes > Bacteria > other Gammaproteobacteria > Orbus)
Projected from a reference pathway through KEGG orthologs, so not all of it need apply to this organism.
Class: Metabolism > Xenobiotics biodegradation and metabolism

## Reactions
  Benzoyl phosphate => Benzoate. Benzoyl phosphate + H2O <=> Benzoate + Orthophosphate (R01421, EC 3.6.1.7). Catalysed by acylphosphatase: yccX (RHO11_10940).
  Phenol => 4-Hydroxybenzoate. 4-Hydroxybenzoate <=> Phenol + CO2 (R01238, EC 4.1.1.61). Catalysed by flavin prenyltransferase: RHO11_07800.
